Gut microbiome atlas model msp_0965, a genome-scale metabolic model of unclassified Oscillibacter (metagenomic species pangenome msp_0965): subsystems with one or two reactions
The model file names no subsystems; reactions are grouped by the subsystem or pathway that their identifiers have in BiGG, VMH, KEGG or MetaCyc, so a group may be only a fragment of its pathway.

(aminomethyl)phosphonate degradation
1. Pyrophosphate phosphohydrolase, EC 3.6.1.1
   H2O + PPi -> 2 Phosphate + 2 H+  (cytosol)

pyruvate fermentation to acetate and lactate I
1. pyruvate:NAD+ 2-oxidoreductase (CoA-acetylating), EC 1.2.4.1, 1.8.1.4, 2.3.1.12, 1.2.1.51
   NAD + CoA + Pyruvate -> NADH + CO2 + Acetyl-CoA  (cytosol)

superoxide radicals degradation
1. Superoxide:superoxide oxidoreductase, EC 1.15.1.1
   2 O2- -> O2 + H2O2  (cytosol)

Galactose metabolism
1. UDPglucose 4-epimerase, EC 5.1.3.2
   UDP-glucose <-> UDP-galactose  (cytosol)
2. ATP:D-tagatose-6-phosphate 1-phosphotransferase, EC 2.7.1.11, 2.7.1.144, 2.7.1.145, 2.7.1.56
   ATP + D-Tagatose 6-phosphate -> ADP + D-Tagatose 1,6-biphosphate  (cytosol)

D-Alanine metabolism
1. L-Alanine racemase, EC 5.1.1.1
   L-Alanine <-> D-Alanine  (cytosol)
2. D-AlanineD-Alanine ligase (ADP-forming), EC 6.3.2.4
   ATP + 2 D-Alanine -> ADP + Phosphate + H+ + Ala-Ala  (cytosol)

Synthesis and degradation of ketone bodies
1. (S)-3-Hydroxy-3-methylglutaryl-CoA acetoacetate-lyase, EC 4.1.3.4
   HMG-CoA <-> Acetyl-CoA + Acetoacetate  (cytosol)
2. Succinyl-CoA:3-oxo-acid CoA-transferase, EC 2.8.3.5
   Succinyl-CoA + Acetoacetate <-> Succinate + Acetoacetyl-CoA  (cytosol)

Lysine degradation
1. L-Lysine carboxy-lyase, EC 4.1.1.18
   L-Lysine + H+ -> CO2 + Cadaverine  (cytosol)

sorbitol biosynthesis II
1. D-Glucose:D-fructose oxidoreductase, EC 1.1.99.28
   D-Glucose + D-Fructose -> Gluconolactone + Sorbitol  (cytosol)

beta-alanine biosynthesis II
1. Propanoate:CoA ligase (AMP-forming), EC 6.2.1.17, 6.2.1.1
   ATP + CoA + H+ + Propionate -> PPi + AMP + Propionyl-CoA  (cytosol)

Biotin metabolism
1. Biotin:CoA ligase (AMP-forming), EC 6.2.1.11, 6.3.4.9, 6.3.4.10, 6.3.4.11, 6.3.4.15
   PPi + Biotinyl-5-AMP -> ATP + H+ + BIOT  (cytosol)
2. Biotinyl-5'-AMP:apo-[carboxylase] ligase (AMP-forming), EC 6.3.4.9, 6.3.4.10, 6.3.4.11, 6.3.4.15
   Biotinyl-5-AMP + Apo-[carboxylase] -> AMP + Holo-[carboxylase]  (cytosol)

Fatty acid elongation
1. Acetyl-CoA:acetyl-CoA C-acetyltransferase, EC 2.3.1.9, 2.3.1.16
   CoA + 3-Oxohexanoyl-CoA -> Acetyl-CoA + Butyryl-CoA  (cytosol)

Inositol phosphate metabolism
1. myo-Inositol 1-phosphate phosphahydrolase, EC 3.1.3.25
   H2O + Inositol 1-phosphate -> Phosphate + H+ + L-Inositol  (cytosol)
2. myo-Inositol 4-phosphate phosphahydrolase, EC 3.1.3.25
   H2O + Inositol 4-phosphate -> Phosphate + H+ + L-Inositol  (cytosol)

L-idonate degradation
1. D-Gluconate:NAD+ 5-oxidoreductase, EC 1.1.1.69
   NADH + H+ + 5-Dehydrogluconate -> NAD + GLCN  (cytosol)
2. D-Gluconate:NADP+ 5-oxidoreductase, EC 1.1.1.69
   NADPH + H+ + 5-Dehydrogluconate -> NADP + GLCN  (cytosol)

sedoheptulose bisphosphate bypass
1. ATP:Sedoheptulose 7-phosphate 1-phosphotransferase, EC 2.7.1.11
   ATP + Sedoheptulose7-phosphate -> ADP + Sedoheptulose 1,7-bisphosphate  (cytosol)

Benzoate degradation
1. (S)-3-Hydroxybutanoyl-CoA:NADP+ oxidoreductase, EC 1.1.1.157
   NADPH + H+ + Acetoacetyl-CoA -> NADP + (S)-3-Hydroxybutyryl-CoA  (cytosol)

L-lysine biosynthesis I
1. L-Aspartate-4-semialdehyde hydro-lyase (adding pyruvate and, EC 4.2.1.52
   Pyruvate + L-Aspartate4-semialdehyde -> 2 H2O + H+ + Dihydrodipicolinate  (cytosol)

Tyrosine metabolism
1. 4-Hydroxyphenylacetate:CoA ligase (AMP-forming), EC 6.2.1.30, 6.2.1.-
   ATP + CoA + H+ + 4-Hydroxyphenylacetate -> PPi + AMP + 4-Hydroxyphenylacetyl-CoA  (cytosol)
2. 3,4-Dihydroxyphenylethyleneglycol:NAD+ oxidoreductase, EC 1.1.1.1
   NADH + H+ + 3,4-Dihydroxymandelaldehyde -> NAD + 3,4-Dihydroxyphenylethyleneglycol  (cytosol)

Aminobenzoate degradation
1. 4-Nitrophenyl phosphate phosphohydrolase, EC 3.1.3.1, 3.1.3.2, 3.1.3.41
   H2O + 4-Nitrophenyl phosphate -> Phosphate + H+ + PNP  (cytosol)
2. Acylamide aminohydrolase, EC 3.5.1.4
   H2O + Benzamide -> NH3 + Benzoate  (cytosol)

superpathway of seleno-compound metabolism
1. O3-Acetyl-L-serine acetate-lyase (adding hydrogen sulfide), EC 2.5.1.47
   O-Acetyl-L-serine + Selenide <-> Acetate + H+ + Selenocysteine  (cytosol)

Caprolactam degradation
1. epsilon-Caprolactone lactonohydrolase, EC 3.1.1.17
   H2O + 2-Oxepanone -> H+ + 6-Hydroxyhexanoate  (cytosol)

D-Arginine and D-ornithine metabolism
1. D-threo-2,4-diaminopentanoate:NADP+ oxidoreductase(phosphorylating), EC 1.2.1.12, 1.4.1.12
   H2O + NADP + 2,4-Diaminopentanoate <-> NADPH + NH3 + H+ + 2-Amino-4-oxopentanoate  (cytosol)

lactose degradation II
1. 3-Ketolactose galactohydrolase, EC 3.2.1.23
   H2O + 3-Ketolactose -> beta-D-Glucose + 3-Keto-beta-D-galactose  (cytosol)

Phenylpropanoid biosynthesis
1. beta-D-Glucosyl-2-coumarinate glucohydrolase, EC 3.2.1.21
   H2O + beta-D-Glucosyl-2-coumarinate -> D-Glucose + 2-Coumarinate  (cytosol)

Valine, leucine and isoleucine biosynthesis
1. (R)-2,3-Dihydroxy-3-methylpentanoate hydro-lyase, EC 4.2.1.9
   2,3-Dihydroxy-3-methylvalerate -> H2O + 3MOP  (cytosol)

Chlorocyclohexane and chlorobenzene degradation
1. Chloroacetic acid halidohydrolase, EC 3.8.1.2, 3.8.1.3
   H2O + Chloroacetic acid <-> H+ + Cl- + Glycolate  (cytosol)

Styrene degradation
1. AMID5, EC 3.5.1.4
   H2O + Acrylamide -> NH3 + Acrylate  (cytosol)
2. rxn03799, EC 2.8.3.12
   Acetyl-CoA + Acrylate <-> Acetate + Acrylyl-CoA  (cytosol)

Atrazine degradation
1. 4-(Ethylamino)-2-hydroxy-6-(isopropylamino)-1,3,5-triazine, EC 3.5.99.3
   Ethylamine + N-Isopropylammelide -> H2O + H+ + Hydroxyatrazine  (cytosol)
2. 4-(ethylamino)-2-hydroxy-6-(isopropylamino)-1,3,5-triazine, EC 3.5.99.3
   H2O + 2-Chloro-4-hydroxy-6-amino-1,3,5-triazine <-> H+ + Cl- + Ammelide  (cytosol)

poly(ribitol phosphate) wall teichoic acid biosynthesis I (B. subtilis)
1. UDP-N-acetyl-D-mannosamine:N-acetyl-beta-D-, EC 2.4.1.187
   UDP-N-acetyl-D-mannosamine + Undecaprenyl diphospho N-acetyl-glucosamine <-> UDP + N-Acetyl-beta-D-mannosaminyl-1,4-N-acetyl-D- glucosaminyldiphosphoundecaprenol  (cytosol)

acetyl-CoA fermentation to butanoate II
1. (S)-3-Hydroxybutanoyl-CoA:NADP+ oxidoreductase, EC 1.1.1.157
   NADPH + H+ + Acetoacetyl-CoA -> NADP + 3-Hydroxybutanoyl-CoA  (cytosol)

Butirosin and neomycin biosynthesis
1. FMNH2:NAD+ oxidoreductase, EC 1.5.1.29
   NADH + FMN + H+ -> NAD + FMNH2  (cytosol)
2. FMNH2:NADP+ oxidoreductase, EC 1.5.1.29
   NADPH + FMN + H+ -> NADP + FMNH2  (cytosol)

Biosynthesis of ansamycins
1. sedoheptulose-7-phosphate:D-glyceraldehyde-3-phosphate, EC 2.2.1.1
   ribose-5-phosphate + Aminofructose 6-phosphate -> Sedoheptulose7-phosphate + Iminoerythrose 4-phosphate  (cytosol)

Biosynthesis of vancomycin group antibiotics
1. rxn04482
   FMN + (S)-4-Hydroxymandelate -> FMNH2 + 4-Hydroxybenzoylformate  (cytosol)

Naphthalene degradation
1. alcohol:NAD+ oxidoreductase, EC 1.1.1.1
   NADH + H+ + 1-Naphthaldehyde -> NAD + 1-Naphthalenemethanol  (cytosol)
2. alcohol:NAD+ oxidoreductase, EC 1.1.1.1
   NADH + H+ + 2-Naphthaldehyde -> NAD + (2-Naphthyl)methanol  (cytosol)

Metabolism of xenobiotics by cytochrome P450
1. 1,2-Dihydronaphthalene-1,2-diol dehydrogenase, EC 1.3.1.20
   NADP + 1,2-Dihydronaphthalene-1,2-diol -> NADPH + H+ + 1,2-Naphthalenediol  (cytosol)

adenosylcobalamin biosynthesis II (aerobic)
1. S-adenosyl-L-methionine:precorrin-1 C-methyltransferase, EC 2.1.1.107
   S-Adenosyl-homocysteine + H+ + Precorrin 2 -> S-Adenosyl-L-methionine + Precorrin 1  (cytosol)
2. S-adenosyl-L-methionine:uroporphyrinogen-III C-methyltransferase, EC 2.1.1.107
   S-Adenosyl-homocysteine + H+ + Precorrin 1 -> S-Adenosyl-L-methionine + UroporphyrinogenIII  (cytosol)

glycine betaine biosynthesis IV (from glycine)
1. S-adenosyl-L-methionine:sarcosine N-methyltransferase, EC 2.1.1.156, 2.1.1.157
   S-Adenosyl-L-methionine + Sarcosine -> S-Adenosyl-homocysteine + H+ + Dimethylglycine  (cytosol)
2. S-adenosyl-L-methionine:N,N-dimethylglycine N-methyltransferase, EC 2.1.1.157
   S-Adenosyl-homocysteine + H+ + BET -> S-Adenosyl-L-methionine + Dimethylglycine  (cytosol)

long-chain fatty acid activation
1. fatty-acid--CoA ligase (tetradecanoate), EC 6.2.1.3
   ATP + CoA + H+ + Myristic acid -> PPi + AMP + Myristoyl-CoA  (cytosol)

N-Glycan biosynthesis
1. GDPmannose:dolichyl-phosphate O-beta-D-mannosyltransferase, EC 2.4.1.83
   GDP-mannose + Dolichyl phosphate <-> GDP + Dolichyl phosphate D-mannose  (cytosol)

Ether lipid metabolism
1. Acetyl-CoA:1-alkyl-sn-glycero-3-phosphate 2-O-acetyltransferase, EC 2.3.1.51
   Acyl-CoA + 1-Alkyl-sn-glycero-3-phosphate -> CoA + 2-Acyl-1-alkyl-sn-glycero-3-phosphate  (cytosol)

Glycosphingolipid biosynthesis - ganglio series
1. N-Acetyl-D-galactosaminyl-(N-acetylneuraminyl)-D-galactosyl-D-, EC 3.2.1.52
   H2O + GM2 -> N-Acetyl-D-chondrosamine + GM3  (cytosol)

Penicillin and cephalosporin biosynthesis
1. Penicillin hydrolase, EC 3.5.2.6
   H2O + Penam -> H+ + Penicilloic acid  (cytosol)

Biosynthesis of unsaturated fatty acids
1. rxn07573, EC 1.1.1.-
   NADPH + H+ + 3-Oxostearoyl-CoA -> NADP + 3-Hydroxystearoyl-CoA  (cytosol)

enterobacterial common antigen biosynthesis
1. UDP-N-acetylglucosamine:undecaprenylphosphate N-acetylglucosamine -1-phosphate transferase, EC 2.7.8.33
   UDP-N-acetylglucosamine + Undecaprenylphosphate <-> UMP + Undecaprenyl diphospho N-acetyl-glucosamine  (cytosol)

superpathway of cytosolic glycolysis (plants), pyruvate dehydrogenase and TCA cycle
1. 2-Oxogluterate dehydrogenase, EC 1.2.4.2, 1.8.1.4, 2.3.1.61
   NAD + CoA + 2-Oxoglutarate -> NADH + CO2 + Succinyl-CoA  (cytosol)

superpathway of fatty acid biosynthesis II (plant)
1. fatty-acyl-ACP hydrolase, EC 3.1.2.14
   H2O + Palmitoyl-ACP -> H+ + Palmitate + ACP  (cytosol)

superpathway of phospholipid biosynthesis I (bacteria)
1. stearoyl-glycerol-3-phosphate O-acyltransferase, EC 2.3.1.15
   Glycerol-3-phosphate + strcoa -> CoA + 1-octadecanoyl-sn-glycerol 3-phosphate  (cytosol)

1,5-anhydrofructose degradation
1. 1,5-anhydro-D-mannitol:NADP+ oxidoreductase, EC 1.1.1.292
   NADPH + H+ + 1,5-Anhydro-D-fructose -> NADP + 1,5-Anhydro-D-mannitol  (cytosol)

Phosphonate and phosphinate metabolism
1. acetyl-CoA:demethylphosphinothricin N-acetyltransferase, EC 2.3.1.-, 2.3.1.183
   Acetyl-CoA + Demethylphosphinothricin <-> CoA + N-Adpt  (cytosol)

sulfide oxidation III (persulfide dioxygenase)
1. S-sulfanylglutathione:oxygen oxidoreductase, EC 1.13.11.18
   H2O + O2 + S-Sulfanylglutathione -> GSH + Sulfite  (cytosol)

Chloroalkane and chloroalkene degradation
1. trans-3-Chloro-2-propene-1-ol:NAD+ oxidoreductase, EC 1.1.1.1
   NAD + trans-3-Chloro-2-propene-1-ol <-> NADH + H+ + 3-Chloroallyl aldehyde  (cytosol)
2. cis-3-Chloro-2-propene-1-ol:NAD+ oxidoreductase, EC 1.1.1.1
   NAD + cis-3-Chloro-2-propene-1-ol <-> NADH + H+ + cis-3-Chloroallyl aldehyde  (cytosol)

Limonene and pinene degradation
1. 4-isopropenyl-7-methyloxepan-2-one lactonohydrolase, EC 3.1.1.83
   H2O + (4S,7R)-4-Isopropenyl-7-methyl-2-oxo-oxepanone -> (3S)-6-Hydroxy-3-isopropenyl-heptanoate  (cytosol)

Polyketide sugar unit biosynthesis
1. dTDP-4-oxo-2,6-dideoxy-D-glucose:NADP+ 3-oxidoreductase, EC 1.1.1.-
   NADPH + H+ + dTDP-3,4-dioxo-2,6-dideoxy-D-glucose <-> NADP + dTDP-4-oxo-2,6-dideoxy-D-glucose  (cytosol)

ATP biosynthesis
1. ATP synthase (four protons for one ATP) (periplasm), EC 3.6.3.14, 7.1.2.2
   ADP [cytosol] + Phosphate [cytosol] + 4 H+ [extracellularC] -> H2O [cytosol] + ATP [cytosol] + 3 H+ [cytosol]

L-leucine degradation I
1. 4-Methyl-2-oxopentanoate:NAD+ oxidoreductase, EC 1.2.1.25
   ADP + Phosphate + Isovaleryl-CoA -> ATP + CoA + Isovaleric acid  (cytosol)